Organism: Desulfotignum phosphitoxidans DSM 13687. Proteins placed by automatic annotation (unreviewed entries).

Sub-pathway: S-adenosylmethioninamine from S-adenosyl-L-methionine
Step 1 of 1: adenosylmethionine decarboxylase (EC 4.1.1.50). Genes: speH (Dpo_18c00110, S0FQC9)
  S-adenosyl-L-methionine + H(+) = S-adenosyl 3-(methylsulfanyl)propylamine + CO2 [RHEA:15981]

Pathway: S-adenosylmethioninamine biosynthesis (amine and polyamine biosynthesis) in Desulfotignum phosphitoxidans DSM 13687.
